Organism: Streptomyces mesophilus. Proteins placed by automatic annotation (unreviewed entries).

Sub-pathway: 7,8-diaminononanoate from 8-amino-7-oxononanoate (SAM route)
Step 1 of 1: adenosylmethionine--8-amino-7-oxononanoate transaminase (EC 2.6.1.62). Genes: bioA (G6045_23380, A0A6G4XMX0)
  (8S)-8-amino-7-oxononanoate + S-adenosyl-L-methionine = S-adenosyl-4-methylsulfanyl-2-oxobutanoate + (7R,8S)-7,8-diammoniononanoate [RHEA:16861]

Sub-pathway: biotin from 7,8-diaminononanoate
Step 1 of 2: dethiobiotin synthase (EC 6.3.3.3). Genes: bioD (G6045_23375, A0A6G4XN08)
  (7R,8S)-7,8-diammoniononanoate + CO2 + ATP = (4R,5S)-dethiobiotin + ADP + phosphate + 3 H(+) [RHEA:15805]
Step 2 of 2: biotin synthase (EC 2.8.1.6). Genes: bioB (G6045_23385, A0A6G4XPE2)
  (4R,5S)-dethiobiotin + (sulfur carrier)-SH + 2 reduced [2Fe-2S]-[ferredoxin] + 2 S-adenosyl-L-methionine = (sulfur carrier)-H + biotin + 2 5'-deoxyadenosine + 2 L-methionine + 2 oxidized [2Fe-2S]-[ferredoxin] [RHEA:22060]

Pathway: biotin biosynthesis (cofactor biosynthesis) in Streptomyces mesophilus.
